L-histidine biosynthesis in Fusarium circinatum

Class: Amino-acid biosynthesis. Proteins placed by automatic annotation (unreviewed entries).

Sub-pathway: L-histidine from 5-phospho-alpha-D-ribose 1-diphosphate
Step 1 of 9: ATP phosphoribosyltransferase (EC 2.4.2.17). Genes: FCIRC_5973 (A0A8H5U000)
  1-(5-phospho-beta-D-ribosyl)-ATP + diphosphate = 5-phospho-alpha-D-ribose 1-diphosphate + ATP [RHEA:18473]
Step 3 of 9: phosphoribosyl-AMP cyclohydrolase (EC 3.5.4.19); phosphoribosyl-ATP diphosphatase (EC 3.6.1.31); histidinol dehydrogenase (EC 1.1.1.23). Genes: FCIRC_8942 (A0A8H5TL49)
  1-(5-phospho-beta-D-ribosyl)-5'-AMP + H2O = 1-(5-phospho-beta-D-ribosyl)-5-[(5-phospho-beta-D-ribosylamino)methylideneamino]imidazole-4-carboxamide [RHEA:20049]
  1-(5-phospho-beta-D-ribosyl)-ATP + H2O = 1-(5-phospho-beta-D-ribosyl)-5'-AMP + diphosphate + H(+) [RHEA:22828]
  L-histidinol + 2 NAD(+) + H2O = L-histidine + 2 NADH + 3 H(+) [RHEA:20641]
Step 4 of 9: 1-(5-phosphoribosyl)-5-[(5-phosphoribosylamino)methylideneamino]imidazole-4-carboxamide isomerase (EC 5.3.1.16). Genes: FCIRC_10716 (A0A8H5T512)
  1-(5-phospho-beta-D-ribosyl)-5-[(5-phospho-beta-D-ribosylamino)methylideneamino]imidazole-4-carboxamide = 5-[(5-phospho-1-deoxy-D-ribulos-1-ylimino)methylamino]-1-(5-phospho-beta-D-ribosyl)imidazole-4-carboxamide [RHEA:15469]
Step 5 of 9: imidazole glycerol-phosphate synthase (EC 4.3.2.10); glutaminase (EC 3.5.1.2). Genes: FCIRC_1194 (A0A8H5UG31)
  5-[(5-phospho-1-deoxy-D-ribulos-1-ylimino)methylamino]-1-(5-phospho-beta-D-ribosyl)imidazole-4-carboxamide + L-glutamine = D-erythro-1-(imidazol-4-yl)glycerol 3-phosphate + 5-amino-1-(5-phospho-beta-D-ribosyl)imidazole-4-carboxamide + L-glutamate + H(+) [RHEA:24793]
  L-glutamine + H2O = L-glutamate + NH4(+) [RHEA:15889]
Step 6 of 9: imidazoleglycerol-phosphate dehydratase (EC 4.2.1.19). Genes: FCIRC_6245 (A0A8H5TXK9)
  D-erythro-1-(imidazol-4-yl)glycerol 3-phosphate = 3-(imidazol-4-yl)-2-oxopropyl phosphate + H2O [RHEA:11040]
Step 8 of 9: histidinol-phosphatase (EC 3.1.3.15). Genes: FCIRC_10733 (A0A8H5WJ74)
  L-histidinol phosphate + H2O = L-histidinol + phosphate [RHEA:14465]
Step 9 of 9: histidinol dehydrogenase (EC 1.1.1.23). Genes: FCIRC_1121 (A0A8H5XBU1)
  L-histidinol + 2 NAD(+) + H2O = L-histidine + 2 NADH + 3 H(+) [RHEA:20641]
